A KEGG organism pathway
Organism: Pseudocitrobacter corydidari (Prokaryotes > Bacteria > Enterobacteria > Pseudocitrobacter)
Genes are placed on KEGG's reference pathway by orthology. The organism may not use every step.

[Reaction sequence 1 (genes listed for only part of it)]
1) Sulfur-carrier protein => Adenylyl-[sulfur-carrier protein]. Sulfur-carrier protein + ATP <=> Adenylyl-[sulfur-carrier protein] + Diphosphate (R07459, EC 2.7.7.73). Catalysed by sulfur carrier protein ThiS adenylyltransferase: thiF (G163CM_33230).
2) Adenylyl-[sulfur-carrier protein] => Thiocarboxy-[sulfur-carrier protein]. [Enzyme]-S-sulfanylcysteine + Adenylyl-[sulfur-carrier protein] + Reduced acceptor <=> AMP + Thiocarboxy-[sulfur-carrier protein] + [Enzyme]-cysteine + Acceptor (R07461, EC 2.8.1.4). Catalysed by tRNA uracil 4-sulfurtransferase: thiI (G163CM_24380).
3) New starting compound: L-Tyrosine => Iminoglycine. L-Tyrosine + S-Adenosyl-L-methionine + Reduced acceptor <=> Iminoglycine + 4-Cresol + 5'-Deoxyadenosine + L-Methionine + Acceptor (R10246, EC 4.1.99.19). Catalysed by 2-iminoacetate synthase: thiH (G163CM_33260).
4) 1-Deoxy-D-xylulose 5-phosphate + Iminoglycine + Thiocarboxy-[sulfur-carrier protein] => 2-[(2R,5Z)-2-Carboxy-4-methylthiazol-5(2H)-ylidene]ethyl phosphate. 1-Deoxy-D-xylulose 5-phosphate + Iminoglycine + Thiocarboxy-[sulfur-carrier protein] <=> 2-[(2R,5Z)-2-Carboxy-4-methylthiazol-5(2H)-ylidene]ethyl phosphate + Sulfur-carrier protein + 2 H2O (R10247, EC 2.8.1.10). Catalysed by thiazole synthase: thiG (G163CM_33250).
5) 2-[(2R,5Z)-2-Carboxy-4-methylthiazol-5(2H)-ylidene]ethyl phosphate => 2-(2-Carboxy-4-methylthiazol-5-yl)ethyl phosphate. Reaction R09977. No gene is listed for this step.
6) New starting compound: Aminoimidazole ribotide => 4-Amino-2-methyl-5-(phosphooxymethyl)pyrimidine. Aminoimidazole ribotide + S-Adenosyl-L-methionine <=> 4-Amino-2-methyl-5-(phosphooxymethyl)pyrimidine + 5'-Deoxyadenosine + L-Methionine + Formate + CO (R03472, EC 4.1.99.17). Catalysed by phosphomethylpyrimidine synthase: thiC (G163CM_33210).
7) 4-Amino-2-methyl-5-(phosphooxymethyl)pyrimidine => 4-Amino-5-hydroxymethyl-2-methylpyrimidine diphosphate. ATP + 4-Amino-2-methyl-5-(phosphooxymethyl)pyrimidine <=> ADP + 4-Amino-5-hydroxymethyl-2-methylpyrimidine diphosphate (R04509, EC 2.7.4.7). Catalysed by hydroxymethylpyrimidine/phosphomethylpyrimidine kinase: thiD (G163CM_05240).
8) 4-Amino-5-hydroxymethyl-2-methylpyrimidine diphosphate + 2-(2-Carboxy-4-methylthiazol-5-yl)ethyl phosphate => Thiamin monophosphate. 4-Amino-5-hydroxymethyl-2-methylpyrimidine diphosphate + 2-(2-Carboxy-4-methylthiazol-5-yl)ethyl phosphate <=> Thiamin monophosphate + Diphosphate + CO2 (R10712, EC 2.5.1.3). Catalysed by thiamine-phosphate pyrophosphorylase: thiE (G163CM_33220).
9) Thiamin monophosphate => Thiamin diphosphate. ATP + Thiamin monophosphate <=> ADP + Thiamin diphosphate (R00617, EC 2.7.4.16). Catalysed by thiamine-monophosphate kinase: thiL (G163CM_24440).

[Reaction sequence 2]
1) 5-(2-Hydroxyethyl)-4-methylthiazole => 4-Methyl-5-(2-phosphooxyethyl)thiazole. ATP + 5-(2-Hydroxyethyl)-4-methylthiazole <=> ADP + 4-Methyl-5-(2-phosphooxyethyl)thiazole (R04448, EC 2.7.1.50). Catalysed by hydroxyethylthiazole kinase: thiM (G163CM_05230).
2) New starting compound: 4-Amino-5-hydroxymethyl-2-methylpyrimidine => 4-Amino-2-methyl-5-(phosphooxymethyl)pyrimidine. ATP + 4-Amino-5-hydroxymethyl-2-methylpyrimidine <=> ADP + 4-Amino-2-methyl-5-(phosphooxymethyl)pyrimidine (R03471, EC 2.7.1.49). Catalysed by hydroxymethylpyrimidine/phosphomethylpyrimidine kinase: thiD.
3) 4-Amino-2-methyl-5-(phosphooxymethyl)pyrimidine => 4-Amino-5-hydroxymethyl-2-methylpyrimidine diphosphate. Reaction R04509 (thiD), as in step 7 of reaction sequence 1.
4) 4-Amino-5-hydroxymethyl-2-methylpyrimidine diphosphate + 4-Methyl-5-(2-phosphooxyethyl)thiazole => Thiamin monophosphate. 4-Amino-5-hydroxymethyl-2-methylpyrimidine diphosphate + 4-Methyl-5-(2-phosphooxyethyl)thiazole <=> Diphosphate + Thiamin monophosphate (R03223, EC 2.5.1.3). Catalysed by thiamine-phosphate pyrophosphorylase: thiE.

[Further reactions]
  Thiamin monophosphate => Thiamine. Thiamin monophosphate + H2O <=> Thiamine + Orthophosphate (R02135, EC 3.1.3.1, 3.1.3.100). Catalysed by alkaline phosphatase: phoA (G163CM_24820); ribosome biogenesis GTPase / thiamine phosphate phosphatase: rsgA (G163CM_31340).
  Thiamin diphosphate => Thiamin monophosphate. Thiamin diphosphate + H2O <=> Thiamin monophosphate + Orthophosphate (R00615, EC 3.6.1.-). Catalysed by ribosome biogenesis GTPase / thiamine phosphate phosphatase: rsgA.
  Thiamin diphosphate => Thiamin triphosphate. Thiamin diphosphate + ADP <=> Thiamin triphosphate + AMP (R11319, EC 2.7.4.3). Catalysed by adenylate kinase: adk (G163CM_23560).
  Thiamine => 4-Amino-5-hydroxymethyl-2-methylpyrimidine + 5-(2-Hydroxyethyl)-4-methylthiazole. Thiamine + H2O <=> 4-Amino-5-hydroxymethyl-2-methylpyrimidine + 5-(2-Hydroxyethyl)-4-methylthiazole + H+ (R02133, EC 3.5.99.2). Catalysed by thiaminase (transcriptional activator TenA): tenA (G163CM_12320).
  Thiamine => Thiamin monophosphate. ATP + Thiamine <=> ADP + Thiamin monophosphate (R02134, EC 2.7.1.89). Catalysed by thiamine kinase: thiK (G163CM_10140).
  4-Amino-5-aminomethyl-2-methylpyrimidine => 4-Amino-5-hydroxymethyl-2-methylpyrimidine. 4-Amino-5-aminomethyl-2-methylpyrimidine + H2O <=> 4-Amino-5-hydroxymethyl-2-methylpyrimidine + Ammonia (R09993, EC 3.5.99.2). Catalysed by thiaminase (transcriptional activator TenA): tenA.
  D-Glyceraldehyde 3-phosphate + Pyruvate => 1-Deoxy-D-xylulose 5-phosphate. Pyruvate + D-Glyceraldehyde 3-phosphate <=> 1-Deoxy-D-xylulose 5-phosphate + CO2 (R05636, EC 2.2.1.7). Catalysed by 1-deoxy-D-xylulose-5-phosphate synthase: dxs (G163CM_24410).
  [Enzyme]-cysteine + L-Cysteine => [Enzyme]-S-sulfanylcysteine. [Enzyme]-cysteine + L-Cysteine <=> [Enzyme]-S-sulfanylcysteine + L-Alanine (R07460, EC 2.8.1.7). Catalysed by cysteine desulfurase: iscS (G163CM_01310).

The pathway described above: Thiamine metabolism - Pseudocitrobacter corydidari
KEGG pathway psgc00730
Class: Metabolism > Metabolism of cofactors and vitamins

[Modules complete in this genome]
  Thiamine biosynthesis, prokaryotes, AIR (+ DXP/tyrosine) => TMP/TPP (M00127)
  Thiamine salvage pathway, HMP/HET => TMP (M00899)
